Sucrose metabolism in Brachyspira intermedia PWS/A

Class: Glycan biosynthesis. Proteins placed by automatic annotation (unreviewed entries).

Other members. Genes: sacC (Bint_1924, G0EK74)
